A KEGG organism pathway
Organism: Rathayibacter iranicus (Prokaryotes > Bacteria > Actinomycetota > Rathayibacter)
Genes are placed on KEGG's reference pathway by orthology. The organism may not use every step.

## Genes
- C7V51_06775: undecaprenyl/decaprenyl-phosphate alpha-N-acetylglucosaminyl 1-phosphate transferase [K02851; EC 2.7.8.33, 2.7.8.35]

Name of this pathway: O-Antigen repeat unit biosynthesis - Rathayibacter iranicus
KEGG pathway ria00542
Class: Metabolism > Glycan biosynthesis and metabolism

O-antigen is a repetitive glycan polymer synthesized as the most variable part in the lipopolysaccharide (LPS) biosynthesis (map00541). Structural diversity of O-antigen repeat units results from genetic diversity as summarized here for completely sequenced Escherichia coli genomes, many of which are for pathogenic strains.
